Pathway: Terpenoid backbone biosynthesis - Agathobaculum sp. NTUH-O15-33
KEGG pathway agat00900
Organism: Agathobaculum sp. NTUH-O15-33 (Prokaryotes > Bacteria > Clostridia > Agathobaculum)
Derived from the reference map by orthology, which does not show that the pathway is active here.
Class: Metabolism > Metabolism of terpenoids and polyketides

[C5 isoprenoid biosynthesis, non-mevalonate pathway (module M00096, partly present)]
1. D-Glyceraldehyde 3-phosphate + Pyruvate <=> 1-Deoxy-D-xylulose 5-phosphate. Pyruvate + D-Glyceraldehyde 3-phosphate <=> 1-Deoxy-D-xylulose 5-phosphate + CO2 (R05636, EC 2.2.1.7). Catalysed by 1-deoxy-D-xylulose-5-phosphate synthase: dxs (RWV98_10250).
2. 1-Deoxy-D-xylulose 5-phosphate => 2-C-Methyl-D-erythritol 4-phosphate. Reaction R05688. No gene is listed for this step.
3. 2-C-Methyl-D-erythritol 4-phosphate => 4-(Cytidine 5'-diphospho)-2-C-methyl-D-erythritol. 2-C-Methyl-D-erythritol 4-phosphate + CTP <=> 4-(Cytidine 5'-diphospho)-2-C-methyl-D-erythritol + Diphosphate (R05633, EC 2.7.7.60). Catalysed by 2-C-methyl-D-erythritol 4-phosphate cytidylyltransferase: ispD (RWV98_03920).
4. 4-(Cytidine 5'-diphospho)-2-C-methyl-D-erythritol => 2-Phospho-4-(cytidine 5'-diphospho)-2-C-methyl-D-erythritol. 4-(Cytidine 5'-diphospho)-2-C-methyl-D-erythritol + ATP <=> 2-Phospho-4-(cytidine 5'-diphospho)-2-C-methyl-D-erythritol + ADP (R05634, EC 2.7.1.148). Catalysed by 4-diphosphocytidyl-2-C-methyl-D-erythritol kinase: ispE (RWV98_02065).
5. 2-Phospho-4-(cytidine 5'-diphospho)-2-C-methyl-D-erythritol => 2-C-Methyl-D-erythritol 2,4-cyclodiphosphate. 2-Phospho-4-(cytidine 5'-diphospho)-2-C-methyl-D-erythritol <=> 2-C-Methyl-D-erythritol 2,4-cyclodiphosphate + CMP (R05637, EC 4.6.1.12). Catalysed by 2-C-methyl-D-erythritol 2,4-cyclodiphosphate synthase: ispF (RWV98_03925).
6. 2-C-Methyl-D-erythritol 2,4-cyclodiphosphate => 1-Hydroxy-2-methyl-2-butenyl 4-diphosphate. 2-C-Methyl-D-erythritol 2,4-cyclodiphosphate + 2 Reduced ferredoxin <=> 1-Hydroxy-2-methyl-2-butenyl 4-diphosphate + H2O + 2 Oxidized ferredoxin (R08689, EC 1.17.7.1). Catalysed by (E)-4-hydroxy-3-methylbut-2-enyl-diphosphate synthase: ispG (RWV98_08615). Alternatively: 1-Hydroxy-2-methyl-2-butenyl 4-diphosphate + H2O + Oxidized flavodoxin <=> 2-C-Methyl-D-erythritol 2,4-cyclodiphosphate + Reduced flavodoxin (R10859, EC 1.17.7.3). Catalysed by (E)-4-hydroxy-3-methylbut-2-enyl-diphosphate synthase: ispG.
7. 1-Hydroxy-2-methyl-2-butenyl 4-diphosphate => Isopentenyl diphosphate. Reaction R05884. No gene is listed for this step.
8. Isopentenyl diphosphate <=> Dimethylallyl diphosphate. Reaction R01123. No gene is listed for this step.

[C10-C20 isoprenoid biosynthesis, bacteria (module M00364, partly present)]
1. Dimethylallyl diphosphate + Isopentenyl diphosphate => Geranyl diphosphate. Dimethylallyl diphosphate + Isopentenyl diphosphate <=> Diphosphate + Geranyl diphosphate (R01658, EC 2.5.1.1). Catalysed by geranylgeranyl diphosphate synthase, type II: RWV98_10540.
2. Geranyl diphosphate + Isopentenyl diphosphate => trans,trans-Farnesyl diphosphate. Geranyl diphosphate + Isopentenyl diphosphate <=> Diphosphate + trans,trans-Farnesyl diphosphate (R02003, EC 2.5.1.10). Catalysed by geranylgeranyl diphosphate synthase, type II: RWV98_10540.
3. trans,trans-Farnesyl diphosphate + Isopentenyl diphosphate => Geranylgeranyl diphosphate. trans,trans-Farnesyl diphosphate + Isopentenyl diphosphate <=> Diphosphate + Geranylgeranyl diphosphate (R02061, EC 2.5.1.29). Catalysed by geranylgeranyl diphosphate synthase, type II: RWV98_10540.

[Further reactions]
Acetyl-CoA <=> Acetoacetyl-CoA. 2 Acetyl-CoA <=> CoA + Acetoacetyl-CoA (R00238, EC 2.3.1.9). Catalysed by acetyl-CoA C-acetyltransferase: RWV98_06140.
(R)-5-Phosphomevalonate => trans-Anhydromevalonate 5-phosphate. (R)-5-Phosphomevalonate <=> trans-Anhydromevalonate 5-phosphate + H2O (R12894, EC 4.2.1.182). Catalysed by phosphomecalonate degydratase small subunit: RWV98_01370, RWV98_05425; phosphomecalonate degydratase large subunit: RWV98_05430.
trans,trans-Farnesyl diphosphate => di-trans,poly-cis-Undecaprenyl diphosphate. trans,trans-Farnesyl diphosphate + 8 Isopentenyl diphosphate <=> di-trans,poly-cis-Undecaprenyl diphosphate + 8 Diphosphate (R06447, EC 2.5.1.31). Catalysed by undecaprenyl diphosphate synthase: uppS (RWV98_06695), RWV98_08595.
